Hexose metabolism in Gallus gallus

Class: Carbohydrate metabolism. Proteins placed by automatic annotation (unreviewed entries).

Member: hexokinase (EC 2.7.1.1); glucokinase (EC 2.7.1.2). Genes: RCJMB04_18g2 (Q5F3F7), HK1 (Q8AYP8)
  D-glucose + ATP = D-glucose 6-phosphate + ADP + H(+) [RHEA:17825]
  a D-hexose + ATP = a D-hexose 6-phosphate + ADP + H(+) [RHEA:22740]
Member: hexokinase (EC 2.7.1.1); glucokinase (EC 2.7.1.2). Genes: HK2 (Q8AYP7)
  D-glucose + ATP = D-glucose 6-phosphate + ADP + H(+) [RHEA:17825]
  a D-hexose + ATP = a D-hexose 6-phosphate + ADP + H(+) [RHEA:22740]
  D-fructose + ATP = D-fructose 6-phosphate + ADP + H(+) [RHEA:16125]
Member: hexokinase (EC 2.7.1.1); glucokinase (EC 2.7.1.2). Genes: Q8JHA6
  D-glucose + ATP = D-glucose 6-phosphate + ADP + H(+) [RHEA:17825]
  a D-hexose + ATP = a D-hexose 6-phosphate + ADP + H(+) [RHEA:22740]
  D-fructose + ATP = D-fructose 6-phosphate + ADP + H(+) [RHEA:16125]
  D-mannose + ATP = D-mannose 6-phosphate + ADP + H(+) [RHEA:11028]
